A KEGG organism pathway
Organism: Halomonas campaniensis (Prokaryotes > Bacteria > other Gammaproteobacteria > Halomonas)
The steps and any description are KEGG's general ones. This genome's genes are matched to them by orthology.

Reaction sequence 1:
Step 1: L-Tyrosine <=> 3-(4-Hydroxyphenyl)pyruvate. L-Tyrosine + 2-Oxoglutarate <=> 3-(4-Hydroxyphenyl)pyruvate + L-Glutamate (R00734, EC 2.6.1.1, 2.6.1.9). Catalysed by aspartate aminotransferase: FF32_14045; histidinol-phosphate aminotransferase: FF32_02990, FF32_09465.
Step 2: 3-(4-Hydroxyphenyl)pyruvate => Homogentisate. 3-(4-Hydroxyphenyl)pyruvate + Oxygen <=> Homogentisate + CO2 (R02521, EC 1.13.11.27). Catalysed by 4-hydroxyphenylpyruvate dioxygenase: FF32_04700.
Step 3: Homogentisate => 4-Maleylacetoacetate. Homogentisate + Oxygen <=> 4-Maleylacetoacetate (R02519, EC 1.13.11.5). Catalysed by homogentisate 1,2-dioxygenase: FF32_04645.
Step 4: 4-Maleylacetoacetate <=> 4-Fumarylacetoacetate (R03181, EC 5.2.1.2). Catalysed by maleylacetoacetate isomerase: FF32_04655.
Step 5: 4-Fumarylacetoacetate => Acetoacetate + Fumarate. Acetoacetate + Fumarate <=> 4-Fumarylacetoacetate + H2O (R01364, EC 3.7.1.2). Catalysed by fumarylacetoacetate (FAA) hydrolase: FF32_04650.

Further reactions:
5-Carboxymethyl-2-hydroxymuconate <=> 5-Carboxy-2-oxohept-3-enedioate (R04379, EC 5.3.3.10). Catalysed by 5-carboxymethyl-2-hydroxymuconate isomerase: FF32_13890.
3,4-Dihydroxyphenylacetaldehyde => 3,4-Dihydroxyphenylacetate. 3,4-Dihydroxyphenylacetaldehyde + NAD+ + H2O <=> 3,4-Dihydroxyphenylacetate + NADH + H+ (R03300, EC 1.2.1.39). Catalysed by phenylacetaldehyde dehydrogenase: FF32_04505.
4-Hydroxyphenylacetaldehyde <=> 4-Hydroxyphenylacetate. 4-Hydroxyphenylacetaldehyde + NAD+ + H2O <=> 4-Hydroxyphenylacetate + NADH + H+ (R02695, EC 1.2.1.39). Catalysed by phenylacetaldehyde dehydrogenase: FF32_04505.
Succinate semialdehyde => Succinate. Succinate semialdehyde + NAD+ + H2O <=> Succinate + NADH + H+ (R00713, EC 1.2.1.16). Catalysed by succinate-semialdehyde dehydrogenase / glutarate-semialdehyde dehydrogenase: FF32_01110, gabD (FF32_03730), gabD (FF32_16185), gabD (FF32_18185).
Succinate semialdehyde => Succinate. Succinate semialdehyde + NADP+ + H2O <=> Succinate + NADPH + H+ (R00714, EC 1.2.1.16, 1.2.1.79). Catalysed by succinate-semialdehyde dehydrogenase / glutarate-semialdehyde dehydrogenase: FF32_01110, gabD.
3,4-Dihydroxyphenylethyleneglycol <=> 3,4-Dihydroxymandelaldehyde. 3,4-Dihydroxyphenylethyleneglycol + NAD+ <=> 3,4-Dihydroxymandelaldehyde + NADH + H+ (R04880, EC 1.1.1.1). Catalysed by S-(hydroxymethyl)glutathione dehydrogenase / alcohol dehydrogenase: FF32_01470; alcohol dehydrogenase, propanol-preferring: FF32_01925.

This pathway is Tyrosine metabolism - Halomonas campaniensis.
KEGG pathway hcs00350
Class: Metabolism > Amino acid metabolism
